Organism: Spirodela polyrhiza
Source: MapMan bin assignment (PLAZA 5.0)

Genes assigned to this bin (1):
- Spipo17G0031300

MapMan bin: Protein homeostasis > protein quality control > smallHsp holdase chaperone activities > class-P protein
Identifier: 19.1.8.11
Parent bin: Protein homeostasis > protein quality control > smallHsp holdase chaperone activities
